D-Amino acid metabolism - Bacillus sp. Y1
KEGG pathway bacq00470
Organism: Bacillus sp. Y1 (Prokaryotes > Bacteria > Bacilli > Bacillus)
Derived from the reference map by orthology, which does not show that the pathway is active here.
Class: Metabolism > Metabolism of other amino acids

## Reactions
- D-Ornithine <=> 5-Amino-2-oxopentanoic acid. D-Ornithine + 2-Oxo acid <=> 5-Amino-2-oxopentanoic acid + D-Amino acid (R02459, EC 2.6.1.21). Catalysed by D-alanine transaminase: dat (DOE78_19340).
- D-Arginine <=> 5-Guanidino-2-oxopentanoate. D-Arginine + 2-Oxo acid <=> 5-Guanidino-2-oxopentanoate + D-Amino acid (R02924, EC 2.6.1.21). Catalysed by D-alanine transaminase: dat.
- L-Alanine <=> D-Alanine (R00401, EC 5.1.1.1). Catalysed by alanine racemase: DOE78_01330.
- D-Alanine <=> Pyruvate. D-Alanine + 2-Oxoglutarate <=> Pyruvate + D-Glutamate (R01148, EC 2.6.1.21). Catalysed by D-alanine transaminase: dat.
- D-Alanine => D-Alanyl-D-alanine. ATP + 2 D-Alanine <=> ADP + Orthophosphate + D-Alanyl-D-alanine (R01150, EC 6.3.2.4). Catalysed by D-alanine-D-alanine ligase: DOE78_01275.
- D-Alanine <=> Pyruvate. D-Amino acid + Pyruvate <=> 2-Oxo acid + D-Alanine (R01344, EC 2.6.1.21). Catalysed by D-alanine transaminase: dat.
- D-Glutamine => D-Glutamate. D-Glutamine + H2O <=> D-Glutamate + Ammonia (R01579, EC 3.5.1.2). Catalysed by glutaminase: DOE78_01550; phosphoribosylformylglycinamidine synthase subunit PurQ / glutaminase: DOE78_01850.
- D-Glutamate => UDP-N-acetylmuramoyl-L-alanyl-D-glutamate. ATP + UDP-N-acetylmuramoyl-L-alanine + D-Glutamate <=> ADP + Orthophosphate + UDP-N-acetylmuramoyl-L-alanyl-D-glutamate (R02783, EC 6.3.2.9). Catalysed by UDP-N-acetylmuramoylalanine--D-glutamate ligase: DOE78_07710.
- L-Glutamate <=> D-Glutamate (R00260, EC 5.1.1.3). Catalysed by glutamate racemase: DOE78_18190.
- D-Phenylalanine <=> Phenylpyruvate. D-Phenylalanine + 2-Oxoglutarate <=> Phenylpyruvate + D-Glutamate (R01582, EC 2.6.1.21). Catalysed by D-alanine transaminase: dat.
- LL-2,6-Diaminoheptanedioate <=> meso-2,6-Diaminoheptanedioate (R02735, EC 5.1.1.7). Catalysed by diaminopimelate epimerase: DOE78_15210.
- meso-2,6-Diaminoheptanedioate => L-Lysine. meso-2,6-Diaminoheptanedioate <=> L-Lysine + CO2 (R00451, EC 4.1.1.20). Catalysed by diaminopimelate decarboxylase: lysA (DOE78_16390).
- D-Lysine => 6-Amino-2-oxohexanoate. D-Lysine + 2-Oxo acid <=> 6-Amino-2-oxohexanoate + D-Amino acid (R02851, EC 2.6.1.21). Catalysed by D-alanine transaminase: dat.
